Organism: Mus musculus (translated from human by orthology)
Evidence: text mining, prediction, high-throughput screens or automatic expansion of pathway diagrams; not curated as such by hand

Text-mined or predicted regulation:
1. Myc (Myc proto-oncogene protein) induces transcription of [this gene product] [TFactS, DoRothEA confidence D; PMID 11983916]
2. Transcription factors without a cited paper, each regulates transcription of [this gene product]: Ccnt2 [ENCODE-proximal]; Cebpa, Ctcf, E2f4, Esr1, Ets1, Fos, Foxa1, Gata2, Hnf4a, Mitf, Stat1, Tfap2c [PAZAR, DoRothEA confidence D]; Cebpd, E2f1, Klf6, Mxi1, Nrf1, Rfx5, Sox9, Sp4, Tbp, Zfx, Zhx2, Znf207 [ReMap, DoRothEA confidence D]; Klf13 [JASPAR, ReMap, DoRothEA confidence C]; Nfe2l2, Nfya [ARACNe-GTEx, ReMap, DoRothEA confidence C]; Nfyb [HOCOMOCO, JASPAR, ReMap, DoRothEA confidence C]

Target: Dnajb1
Identifier: Q9QYJ3
Protein name: DnaJ homolog subfamily B member 1